MapMan bin: RNA biosynthesis > RNA polymerase II-dependent transcription > RNA polymerase-II phosphorylation/dephosphorylation > CTDK-I protein kinase complex
Species: Saccharum spontaneum
Database: MapMan bin assignment (PLAZA 5.0)
Identifier: 15.3.2.1
Parent bin: RNA biosynthesis > RNA polymerase II-dependent transcription > RNA polymerase-II phosphorylation/dephosphorylation
Child terms with annotated genes: RNA biosynthesis > RNA polymerase II-dependent transcription > RNA polymerase-II phosphorylation/dephosphorylation > CTDK-I protein kinase complex > catalytic component CDKC-1/CTK1 (8); RNA biosynthesis > RNA polymerase II-dependent transcription > RNA polymerase-II phosphorylation/dephosphorylation > CTDK-I protein kinase complex > T-class cyclin regulatory component (4)

RNA biosynthesis > RNA polymerase II-dependent transcription > RNA polymerase-II phosphorylation/dephosphorylation > CTDK-I protein kinase complex > catalytic component CDKC-1/CTK1 (8):
- Sspon.01G0027600-1P
- Sspon.01G0027600-2B
- Sspon.01G0027600-3D
- Sspon.06G0005270-3D
- Sspon.07G0008780-1A
- Sspon.07G0008780-1T
- Sspon.07G0008780-3D
- Sspon.07G0024150-1B

RNA biosynthesis > RNA polymerase II-dependent transcription > RNA polymerase-II phosphorylation/dephosphorylation > CTDK-I protein kinase complex > T-class cyclin regulatory component (4):
Sspon.01G0003710-1A Sspon.02G0027170-1A Sspon.02G0027170-2B Sspon.02G0027170-3C
